One subsystem of EMBL GEMs Peptoclostridium acidaminophilum DSM 3953, a genome-scale metabolic model of Peptoclostridium acidaminophilum DSM 3953: 59 reactions and 69 genes.
The model file names no subsystems; reactions are grouped by the subsystem or pathway that their identifiers have in BiGG, VMH, KEGG or MetaCyc, so a group may be only a fragment of its pathway.

1. 6 Phospho D gluconate transport inout via proton symport
   H+ [extracellular space] + 6-Phospho-D-gluconate [extracellular space] <-> 6-Phospho-D-gluconate [cytosol] + H+ [cytosol]

2. L aspartate reversible transport via proton symport
   L-Aspartate [extracellular space] + H+ [extracellular space] <-> L-Aspartate [cytosol] + H+ [cytosol]
   Genes: WP_025437033.1

3. Calcium efflux  via ABC system, EC 3.6.3, 3.6.3.8
   ATP [cytosol] + Calcium [cytosol] + H2O [cytosol] -> ADP [cytosol] + H+ [cytosol] + Phosphate [cytosol] + Calcium [extracellular space]
   Genes: WP_025435373.1

4. Cadmium transport out via ABC system, EC 3.6.3.46
   ATP [cytosol] + Cadmium [cytosol] + H2O [cytosol] -> ADP [cytosol] + H+ [cytosol] + Phosphate [cytosol] + Cadmium [extracellular space]
   Genes: WP_041693211.1

5. Citrate transport in via Ni complex
   Citrate [extracellular space] + H+ [extracellular space] + Nickel [extracellular space] -> Citrate [cytosol] + H+ [cytosol] + Nickel [cytosol]

6. Copper export via ATPase, EC 3.6.3.4
   ATP [cytosol] + Cu2+ [cytosol] + H2O [cytosol] -> ADP [cytosol] + H+ [cytosol] + Phosphate [cytosol] + Cu2+ [extracellular space]
   Genes: WP_025436014.1 or WP_025436171.1

7. L cystine transport via ABC system
   ATP [cytosol] + H2O [cytosol] + L-Cystathionine [extracellular space] -> ADP [cytosol] + L-Cystathionine [cytosol] + H+ [cytosol] + Phosphate [cytosol]

8. D-alanine transport via proton symport
   D-Alanine [extracellular space] + H+ [extracellular space] <-> D-Alanine [cytosol] + H+ [cytosol]
   Genes: WP_025435561.1 or WP_025436898.1

9. Dodecanoate transport via proton symport
   Dodecanoate (n-C12:0) [periplasm] + H+ [periplasm] -> Dodecanoate (n-C12:0) [cytosol] + H+ [cytosol]

10. Dipeptide transport via ABC system  cgly
   ATP [cytosol] + H2O [cytosol] + Cys-Gly [extracellular space] -> ADP [cytosol] + Cys-Gly [cytosol] + H+ [cytosol] + Phosphate [cytosol]
   Genes: WP_025435051.1 and WP_025435053.1 and WP_025435055.1 and WP_038602297.1

11. D-serine transport via proton symport
   H+ [extracellular space] + D-Serine [extracellular space] <-> H+ [cytosol] + D-Serine [cytosol]

12. Ethanolamine transport inout via proton symport
   Ethanolamine [extracellular space] + H+ [extracellular space] -> Ethanolamine [cytosol] + H+ [cytosol]
   Genes: WP_025435104.1

13. Iron (II) transport via ABC system
   ATP [cytosol] + H2O [cytosol] + Fe2+ [extracellular space] -> ADP [cytosol] + Fe2+ [cytosol] + H+ [cytosol] + Phosphate [cytosol]
   Genes: WP_025435463.1 or WP_038601872.1 or (WP_025436680.1 and WP_025436681.1)

14. Iron  III  dicitrate transport via ABC system
   ATP [cytosol] + H2O [cytosol] + 2 Citrate [extracellular space] + Fe3+ [extracellular space] -> ADP [cytosol] + 2 Citrate [cytosol] + Fe3+ [cytosol] + H+ [cytosol] + Phosphate [cytosol]

15. Formate transport in via proton symport
   Formate [extracellular space] + H+ [extracellular space] -> Formate [cytosol] + H+ [cytosol]
   Genes: WP_025435045.1

16. Galactitol transport via PEP:Pyr PTS
   Phosphoenolpyruvate [cytosol] + Galactitol [extracellular space] -> Galactitol 1-phosphate [cytosol] + Pyruvate [cytosol]

17. D-galacturonate transport via proton symport, reversible
   D-Galacturonate [extracellular space] + H+ [extracellular space] <-> D-Galacturonate [cytosol] + H+ [cytosol]
   Genes: WP_025435968.1

18. D-glucuronate transport via proton symport, reversible
   D-Glucuronate [extracellular space] + H+ [extracellular space] <-> D-Glucuronate [cytosol] + H+ [cytosol]
   Genes: WP_025435968.1

19. L-glutamate transport via ABC system, EC 3.6.3.21
   ATP [cytosol] + H2O [cytosol] + L-Glutamate [extracellular space] -> ADP [cytosol] + L-Glutamate [cytosol] + H+ [cytosol] + Phosphate [cytosol]
   Genes: WP_025436002.1 and WP_025436003.1

20. L glutamate transport via proton symport  reversible
   L-Glutamate [extracellular space] + H+ [extracellular space] <-> L-Glutamate [cytosol] + H+ [cytosol]
   Genes: WP_025437033.1

21. Na+/glutamate symport
   L-Glutamate [extracellular space] + Sodium [extracellular space] -> L-Glutamate [cytosol] + Sodium [cytosol]
   Genes: WP_025437033.1

22. Glycine betaine transport via proton symport, reversible
   Glycine betaine [extracellular space] + H+ [extracellular space] <-> Glycine betaine [cytosol] + H+ [cytosol]
   Genes: WP_025437074.1 or WP_051489176.1

23. Hexadecanoate transport via proton symport
   H+ [periplasm] + Hexadecanoate (n-C16:0) [periplasm] -> H+ [cytosol] + Hexadecanoate (n-C16:0) [cytosol]
   Genes: WP_025434719.1

24. Ydroxyphenylacetate transport in via proton symporter
   H+ [extracellular space] + 4-Hydroxyphenylacetate [extracellular space] <-> H+ [cytosol] + 4-Hydroxyphenylacetate [cytosol]

25. Indoleacetaldehyde transport  extracellular
   Indole 3 acetaldehyde [cytosol] <-> Indole 3 acetaldehyde [extracellular space]

26. L isoleucine reversible transport via proton symport
   H+ [extracellular space] + L-Isoleucine [extracellular space] <-> H+ [cytosol] + L-Isoleucine [cytosol]
   Genes: WP_025434713.1 or (WP_025435082.1 and WP_025435083.1)

27. Potassium transport via uniport (facilitated diffusion)
   Potassium [extracellular space] -> Potassium [cytosol]
   Genes: WP_025436110.1 and WP_084481085.1

28. L leucine reversible transport via proton symport
   H+ [extracellular space] + L-Leucine [extracellular space] <-> H+ [cytosol] + L-Leucine [cytosol]
   Genes: WP_025434713.1 or (WP_025435082.1 and WP_025435083.1)

29. Malate HNa lactate antiporter
   L-Lactate [cytosol] + Sodium [cytosol] + 2 H+ [extracellular space] + L-Malate [extracellular space] -> 2 H+ [cytosol] + L-Malate [cytosol] + L-Lactate [extracellular space] + Sodium [extracellular space]
   Genes: WP_025436845.1

30. Namalate symporter
   L-Malate [extracellular space] + Sodium [extracellular space] -> L-Malate [cytosol] + Sodium [cytosol]
   Genes: WP_041693281.1

31. MALTHPabc
   ATP [cytosol] + H2O [cytosol] + Maltoheptaose [extracellular space] -> ADP [cytosol] + H+ [cytosol] + Maltoheptaose [cytosol] + Phosphate [cytosol]

32. MAN1P transport inout via proton symport
   H+ [extracellular space] + D-Mannose 1-phosphate [extracellular space] <-> H+ [cytosol] + D-Mannose 1-phosphate [cytosol]

33. L-methionine transport via ABC system
   ATP [cytosol] + H2O [cytosol] + L-Methionine [extracellular space] -> ADP [cytosol] + H+ [cytosol] + L-Methionine [cytosol] + Phosphate [cytosol]
   Genes: WP_025436463.1 and WP_025436465.1 and WP_084481387.1

34. L methionine S oxide transport via ABC system
   ATP [cytosol] + H2O [cytosol] + L Methionine S oxide [extracellular space] -> ADP [cytosol] + H+ [cytosol] + Phosphate [cytosol] + L Methionine S oxide [cytosol]
   Genes: WP_025436463.1 and WP_025436465.1 and WP_084481387.1

35. Magnesium transport via ABC system, EC 3.6.3.2
   ATP [cytosol] + H2O [cytosol] + Magnesium [extracellular space] -> ADP [cytosol] + H+ [cytosol] + Magnesium [cytosol] + Phosphate [cytosol]
   Genes: WP_025436828.1

36. Magnesium transport in/out via permease (no H+)
   Magnesium [extracellular space] -> Magnesium [cytosol]
   Genes: WP_025435704.1 or WP_025435830.1

37. Manganese transport via ABC system, EC 3.6.3.35
   ATP [cytosol] + H2O [cytosol] + Mn2+ [extracellular space] -> ADP [cytosol] + H+ [cytosol] + Mn2+ [cytosol] + Phosphate [cytosol]
   Genes: WP_025435990.1 and WP_025435991.1 and WP_025435992.1

38. Methanesulfonate transport via ABC system
   ATP [cytosol] + H2O [cytosol] + Methanesulfonate [extracellular space] -> ADP [cytosol] + H+ [cytosol] + Methanesulfonate [cytosol] + Phosphate [cytosol]
   Genes: WP_025436068.1 and WP_051489060.1 and WP_051489181.1

39. Sodium proton antiporter (H:NA is 2)
   Sodium [cytosol] + 2 H+ [extracellular space] -> 2 H+ [cytosol] + Sodium [extracellular space]
   Genes: (WP_025434461.1 and WP_025436737.1) or (WP_025436737.1 and WP_025436845.1)

40. Octadecanoate transport via proton symport
   H+ [periplasm] + Octadecanoate (n-C18:0) [periplasm] -> H+ [cytosol] + Octadecanoate (n-C18:0) [cytosol]

41. Octadecenoate transport via proton symport
   H+ [periplasm] + Octadecenoate (n-C18:1) [periplasm] -> H+ [cytosol] + Octadecenoate (n-C18:1) [cytosol]

42. Oxalate transport in via proton symport
   H+ [extracellular space] + Oxalate [extracellular space] -> H+ [cytosol] + Oxalate [cytosol]

43. PACt2r
   H+ [extracellular space] + Phenylacetic acid [extracellular space] <-> H+ [cytosol] + Phenylacetic acid [cytosol]

44. Phosphate transport via ABC system, EC 3.6.3.27
   ATP [cytosol] + H2O [cytosol] + Phosphate [extracellular space] -> ADP [cytosol] + H+ [cytosol] + 2 Phosphate [cytosol]
   Genes: WP_025435879.1 or (WP_025435873.1 and WP_025435879.1 and WP_025436353.1 and WP_096325244.1) or (WP_025435879.1 and WP_025436351.1 and WP_025436352.1 and WP_025436353.1)

45. Phosphate transport in/out via three Na+ symporter
   3 Sodium [extracellular space] + Phosphate [extracellular space] -> 3 Sodium [cytosol] + Phosphate [cytosol]
   Genes: WP_038601968.1

46. Raffinose transport in via proton symport
   H+ [extracellular space] + Raffinose [extracellular space] -> H+ [cytosol] + Raffinose [cytosol]

47. D-ribose transport via ABC system, EC 3.6.3.17
   ATP [cytosol] + H2O [cytosol] + D-Ribose [extracellular space] -> ADP [cytosol] + H+ [cytosol] + Phosphate [cytosol] + D-Ribose [cytosol]
   Genes: WP_025435681.1 and WP_025435682.1 and WP_025435683.1 and WP_025435684.1

48. Riboflavin transport in via proton symport
   H+ [extracellular space] + Riboflavin [extracellular space] -> H+ [cytosol] + Riboflavin [cytosol]
   Genes: WP_025436025.1

49. Ferredoxin:NAD oxidoreductase ( 2 protons traslocation)
   3 H+ [cytosol] + NAD+ [cytosol] + Ferredoxin (reduced form 4:2) [cytosol] -> NADH [cytosol] + 2 H+ [extracellular space] + Ferredoxin (oxidized form 4:2) [cytosol]
   Genes: WP_025435442.1 and WP_025435443.1 and WP_025435444.1 and WP_025435445.1 and WP_025435446.1 and WP_025435447.1

50. Sulfur diffusion
   Sulfur [extracellular space] <-> Sulfur [cytosol]
   Genes: none (spontaneous)

51. L tryptophan reversible transport via proton symport
   H+ [extracellular space] + L-Tryptophan [extracellular space] <-> H+ [cytosol] + L-Tryptophan [cytosol]
   Genes: WP_025435790.1

52. Tetradecanoate transport via proton symport
   H+ [periplasm] + Tetradecanoate (n-C14:0) [periplasm] -> H+ [cytosol] + Tetradecanoate (n-C14:0) [cytosol]

53. Uracil transport in via proton symport
   H+ [extracellular space] + Uracil [extracellular space] -> H+ [cytosol] + Uracil [cytosol]
   Genes: WP_025435135.1 or WP_025436152.1

54. Urate permease
   H+ [extracellular space] + Urate [extracellular space] <-> H+ [cytosol] + Urate [cytosol]

55. L valine reversible transport via proton symport
   H+ [extracellular space] + L-Valine [extracellular space] <-> H+ [cytosol] + L-Valine [cytosol]
   Genes: WP_025434713.1 or (WP_025435082.1 and WP_025435083.1)

56. Xanthine transport in via proton symport
   H+ [extracellular space] + Xanthine [extracellular space] -> H+ [cytosol] + Xanthine [cytosol]
   Genes: WP_038601960.1

57. Zinc transport via ABC system, EC 3.6.3.5
   ATP [cytosol] + H2O [cytosol] + Zinc [extracellular space] -> ADP [cytosol] + H+ [cytosol] + Phosphate [cytosol] + Zinc [cytosol]
   Genes: WP_025435990.1 and WP_025435991.1 and WP_025435992.1

58. Cobalt transport via ABC system
   ATP [cytosol] + H2O [cytosol] + Co2+ [extracellular space] -> ADP [cytosol] + Co2+ [cytosol] + H+ [cytosol] + Phosphate [cytosol]
   Genes: WP_025434565.1 and WP_025434566.1 and WP_025434567.1

59. Cobalt (Co+2) transport via diffusion (extracellular to cytoplasm)
   Co2+ [cytosol] <-> Co2+ [extracellular space]
   Genes: WP_025435830.1

Genes: WP_025437033.1, WP_025435373.1, WP_041693211.1, WP_025434565.1, WP_025434566.1, WP_025434567.1, WP_025435830.1, WP_025436014.1, WP_025436171.1, WP_025435561.1, WP_025436898.1, WP_025435051.1, WP_025435053.1, WP_025435055.1, WP_038602297.1, WP_025435104.1, WP_025435463.1, WP_038601872.1, WP_025436680.1, WP_025436681.1, WP_025435045.1, WP_025435968.1, WP_025436002.1, WP_025436003.1, WP_025437074.1, WP_051489176.1, WP_025434719.1, WP_025434713.1, WP_025435082.1, WP_025435083.1, WP_025436110.1, WP_084481085.1, WP_025436845.1, WP_041693281.1, WP_025436463.1, WP_025436465.1, WP_084481387.1, WP_025436828.1, WP_025435704.1, WP_025435990.1, WP_025435991.1, WP_025435992.1, WP_025436068.1, WP_051489060.1, WP_051489181.1, WP_025434461.1, WP_025436737.1, WP_025435879.1, WP_025435873.1, WP_025436353.1, WP_096325244.1, WP_025436351.1, WP_025436352.1, WP_038601968.1, WP_025435681.1, WP_025435682.1, WP_025435683.1, WP_025435684.1, WP_025436025.1, WP_025435442.1, WP_025435443.1, WP_025435444.1, WP_025435445.1, WP_025435446.1, WP_025435447.1, WP_025435790.1, WP_025435135.1, WP_025436152.1, WP_038601960.1

Subsystem: Transport